Organism: Trochodendron aralioides
Source: MapMan bin assignment (PLAZA 5.0)

Genes assigned to this bin (3):
- TAR369G0325
- TAR623G0337
- TAR633G1291

MapMan bin: Vesicle trafficking > endocytic trafficking > ESCRT-mediated sorting > VPS4-VTA1 ESCRT-disassembly complex > ATPase component VPS4/SKD1
Identifier: 22.4.1.4.1
Parent bin: Vesicle trafficking > endocytic trafficking > ESCRT-mediated sorting > VPS4-VTA1 ESCRT-disassembly complex
